5-phospho-alpha-D-ribose 1-diphosphate biosynthesis in Microbacterium sorbitolivorans

Class: Metabolic intermediate biosynthesis. Proteins placed by automatic annotation (unreviewed entries).

Sub-pathway: 5-phospho-alpha-D-ribose 1-diphosphate from D-ribose 5-phosphate (route I)
Step 1 of 1: ribose-phosphate diphosphokinase (EC 2.7.6.1). Genes: prs (DTO57_05335, A0A367Y832)
  D-ribose 5-phosphate + ATP = 5-phospho-alpha-D-ribose 1-diphosphate + AMP + H(+) [RHEA:15609]
